Carbohydrate-active enzymes of one genome, by CAZy family (locus or protein name [GenBank protein]).
Glycoside Hydrolases (GH) in 18 proteins; GlycosylTransferases (GT) in 27 proteins; Carbohydrate Esterases (CE) in 5 proteins; Carbohydrate-Binding Modules (CBM) in 3 proteins

GH3 (1): CpCAPGE03_0713 (NagA) [QDL44799.1]
GH13 (2): CpCAPGE03_0055 (MalL) [QDL44172.1]; CpCAPGE03_1853 (GlgE) [QDL45875.1]
GH15 (1): CpCAPGE03_2149 [QDL46158.1]
GH18 (1): CpCAPGE03_0755 [QDL44838.1]
GH25 (1): CpCAPGE03_0075 [QDL44192.1]
GH32 (1): CpCAPGE03_1928 (ScrB) [QDL45947.1]
GH33 (1): neuraminidase (NanH) [QDL44512.1]
GH76 (1): CpCAPGE03_0790 [QDL44871.1]
GH77 (1): CpCAPGE03_1140 (MalQ) [QDL45195.1]
GH183 (1): CpCAPGE03_0213 [QDL44321.1]
GHnc (4): CpCAPGE03_2004 (LpqU) [QDL46022.1]; CpCAPGE03_2128 (RpfA) [QDL46141.1]; CpCAPGE03_2038 (RpfB) [QDL46054.1]; CpCAPGE03_2107 [QDL46121.1]
GT2 (4): CpCAPGE03_0122 (Glft1) [QDL44239.1]; CpCAPGE03_0532 (WbbL) [QDL44624.1]; CpCAPGE03_0685 (Glft2) [QDL44771.1]; CpCAPGE03_1678 (Ppm1) [QDL45710.1]
GT4 (6): CpCAPGE03_0279 (MshA) [QDL44384.1]; CpCAPGE03_1508 (PimA) [QDL45541.1]; CpCAPGE03_0707 [QDL44793.1]; CpCAPGE03_1926 (GlgA) [QDL45945.1]; CpCAPGE03_1264 (PimB) [QDL45308.1]; CpCAPGE03_0321 (fragment) [QDL44426.1]
GT20 (1): CpCAPGE03_0902 (OtsA) [QDL44980.1]
GT28 (1): CpCAPGE03_1288 (MurG) [QDL45332.1]
GT35 (1): CpCAPGE03_1337 (GlgP) [QDL45381.1]
GT39 (1): CpCAPGE03_2046 [QDL46062.1]
GT51 (2): CpCAPGE03_0221 (Pbpb1) [QDL44327.1]; CpCAPGE03_2158 (Pbp1A) [QDL46167.1]
GT53 (1): CpCAPGE03_0113 (EmbC) [QDL44230.1]
GT81 (1): CpCAPGE03_1932 [QDL45951.1]
GT85 (1): CpCAPGE03_0114 (AftA) [QDL44231.1]
GT87 (3): CpCAPGE03_0641 [QDL44728.1]; CpCAPGE03_0835 [QDL44914.1]; CpCAPGE03_0691 [QDL44777.1]
GT89 (1): CpCAPGE03_0689 [QDL44775.1]
GT119 (2): CpCAPGE03_1287 (Ftsw1) [QDL45331.1]; CpCAPGE03_0042 (FtsW) [QDL44160.1]
GTnc (2): CpCAPGE03_0187 [QDL44295.1]; CpCAPGE03_1493 [QDL45531.1]
CE1 (2): CpCAPGE03_0692 (CmtC) [QDL44778.1]; CpCAPGE03_0690 (CmtB) [QDL44776.1]
CE9 (1): CpCAPGE03_2183 (Naga1) [QDL46192.1]
CE14 (2): CpCAPGE03_1945 (MshB) [QDL45964.1]; CpCAPGE03_1991 (McA) [QDL46010.1]
CBM48+GH13 (3): CpCAPGE03_1854 (GlgB) [QDL45876.1]; CpCAPGE03_2014 (PulA) [QDL46031.1]; CpCAPGE03_1316 (Glgx2) [QDL45360.1]

Together, these records describe Corynebacterium pseudotuberculosis CAPGE03.